# Homologous recombination - Fervidobacterium gondwanense
KEGG pathway fgw03440
Organism: Fervidobacterium gondwanense (Prokaryotes > Bacteria > Thermotogota > Fervidobacterium)
Derived from the reference map by orthology, which does not show that the pathway is active here.
Only part of this genome's gene assignments is listed here.
Class: Genetic Information Processing > Replication and repair

Genes:
  QO060_01380: polyribonucleotide nucleotidyltransferase [K00962; EC 2.7.7.8]
  ruvC (QO060_00805): crossover junction endodeoxyribonuclease RuvC [K01159; EC 3.1.21.10]
  dnaB (QO060_01620): replicative DNA helicase [K02314; EC 5.6.2.3]
  dnaG (QO060_09310): DNA primase [K02316; EC 2.7.7.101]
  polA (QO060_01200): DNA polymerase I [K02335; EC 2.7.7.7]
  dnaN (QO060_06535): DNA polymerase III subunit beta [K02338; EC 2.7.7.7]
  ssb (QO060_01585): single-strand DNA-binding protein [K03111]
  ruvB (QO060_08180): holliday junction DNA helicase RuvB [K03551; EC 5.6.2.4]
  recA (QO060_06765): recombination protein RecA [K03553]
  recG (QO060_05445): ATP-dependent DNA helicase RecG [K03655; EC 5.6.2.4]
  priA (QO060_00995): primosomal protein N' (replication factor Y) (superfamily II helicase) [K04066; EC 5.6.2.4]
  recJ (QO060_08895): single-stranded-DNA-specific exonuclease [K07462; EC 3.1.-.-]
